RNA processing > RNA 3'-end processing > mRNA polyadenylation > Cleavage Factor II (CF-IIm) complex > component Pcf11
Ananas comosus, MapMan bin assignment (PLAZA 5.0)

Identifier: 16.3.1.5.2
Parent bin: RNA processing > RNA 3'-end processing > mRNA polyadenylation > Cleavage Factor II (CF-IIm) complex

Genes assigned to this bin (2):
- Aco014863
- LOC109710406 (polyadenylation and cleavage factor homolog 4)
